Organism: Flavobacterium micromati. Proteins placed by automatic annotation (unreviewed entries).

Sub-pathway: L-lysine from L-alpha-aminoadipate (fungal route)
Step 3 of 3: saccharopine dehydrogenase (NAD(+), L-lysine-forming) (EC 1.5.1.7). Genes: SAMN05444372_10330 (A0A1M5HLX5)
  L-saccharopine + NAD(+) + H2O = L-lysine + 2-oxoglutarate + NADH + H(+) [RHEA:12440]

Pathway: L-lysine biosynthesis via AAA pathway (amino-acid biosynthesis) in Flavobacterium micromati.
